Pathway: Integrated stress response (ISR) signaling pathway - Aquipluma nitroreducens
KEGG pathway anf04156
Organism: Aquipluma nitroreducens (Prokaryotes > Bacteria > Bacteroidota > Aquipluma)
Projected from a reference pathway through KEGG orthologs, so not all of it need apply to this organism.
Class: Cellular Processes > Cell growth and death

## Genes
AQPE_3329: chaperone protein DnaK [K04043]
AQPE_1569: heat shock protein 60 family chaperone GroEL [K04077; EC 5.6.1.7]
AQPE_0890: chaperone protein HtpG [K04079]
